Asap2
Organism: Rattus norvegicus (translated from human by orthology)
Evidence: text mining, prediction, high-throughput screens or automatic expansion of pathway diagrams; not curated as such by hand
Identifier: A0A8I5ZRL8

Text-mined or predicted regulation:
- Transcription factors without a cited paper, each regulates transcription of Asap2: A0A8I5ZMT2, A6IXY6, Kmt2a [ARACNe-GTEx, ReMap, DoRothEA confidence C]; A0A8I5ZW83, A0A8I6AMA1, A6JX14, A6K2T4, A6K4S7, A6K7B1, Arid3a, Atf3, Cdx2, Cebpb, Creb1, Cux1, Elf3, Erg, Ets1, Fosl1, Fosl2, Foxj2, Foxm1, Foxo1, Gata6, Grhl2, Hnf1b, Hnf4g, Jun, Jund, Kdm5b, Klf6, Maff, Mafg, Max, Mbd1, Meis2, Mnt, Myod1, Nfe2l2, Nfic, Nr1h2, Nr2f2, Nr2f6, Q6MG87, Runx2, Rxra, Smad3, Snai2, Sox10, Sox13, Sox6, Tcf12, Tcf7l2, Tead4, Zfp658, Znf750 [ReMap, DoRothEA confidence D]; A6IHU9, Egr1, Esr1, Fos, Foxa1, Gata2, Gata3, Prdm14, Spi1 [PAZAR, DoRothEA confidence D]; Hnf4a, Mitf, Tfap2c [PAZAR, ReMap, DoRothEA confidence B]; Nr3c1 [ARACNe-GTEx, HOCOMOCO, JASPAR, ReMap, DoRothEA confidence B]; Zfp263 [HOCOMOCO, PAZAR, ReMap, DoRothEA confidence B]